L-lysine degradation via saccharopine pathway in Vigna angularis var. angularis

Class: Amino-acid degradation. Proteins placed by automatic annotation (unreviewed entries).

Sub-pathway: glutaryl-CoA from L-lysine
Step 6 of 6: dihydrolipoyllysine-residue succinyltransferase (EC 2.3.1.61). Genes: Vigan.03G029400 (VIGAN_03029400, A0A0S3RJ91)
  N(6)-[(R)-dihydrolipoyl]-L-lysyl-[protein] + succinyl-CoA = N(6)-[(R)-S(8)-succinyldihydrolipoyl]-L-lysyl-[protein] + CoA [RHEA:15213]

Not placed at a step:
Other members. Genes: Vigan.01G500800 (VIGAN_01500800, A0A0S3R8L1)
